Threonine and Lysine Metabolism in Planktomarina temperata RCA23
Subsystem of EMBL GEMs Planktomarina temperata RCA23, a genome-scale metabolic model of Planktomarina temperata RCA23. It holds 13 reactions and 15 genes.
The model file names no subsystems; reactions are grouped by the subsystem or pathway that their identifiers have in BiGG, VMH, KEGG or MetaCyc, so a group may be only a fragment of its pathway.

- L-Aspartate + ATP ⇌ 4-Phospho-L-aspartate + ADP in the cytosol. Aspartate kinase (EC 2.7.2.4), encoded by WP_044050170.1.
- L-Aspartate 4-semialdehyde + NADP+ + Phosphate ⇌ 4-Phospho-L-aspartate + H+ + NADPH in the cytosol. Aspartate-semialdehyde dehydrogenase (EC 1.2.1.11), encoded by QST88_RS06205 [WP_044048896_1].
- L-Allo-threonine + NADP+ ⇌ L-2-Amino-3-oxobutanoate + H+ + NADPH in the cytosol. L-allo-threonine dehydrogenase (EC 1.1.1.381), no gene assigned.
- L-Homoserine + NADP+ ⇌ L-Aspartate 4-semialdehyde + H+ + NADPH in the cytosol. Homoserine dehydrogenase (NADPH) (EC 1.1.1.3), encoded by QST88_RS06980 [WP_044050381_1].
- L-Aspartate 4-semialdehyde + Pyruvate → 2,3-Dihydrodipicolinate + H+ + 2 H2O in the cytosol. Dihydrodipicolinate synthase, encoded by WP_044048792.1 or QST88_RS06235 [WP_044048902_1] or WP_044049127.1 or WP_052377002.1.
- 2,3-Dihydrodipicolinate + H+ + NADPH → NADP+ + 2,3,4,5-Tetrahydrodipicolinate in the cytosol. Dihydrodipicolinate reductase (NADPH) (EC 1.3.1.26), encoded by WP_044050924.1.
- H2O + Succinyl-CoA + 2,3,4,5-Tetrahydrodipicolinate → CoA + N-Succinyl-2-L-amino-6-oxoheptanedioate in the cytosol. Tetrahydrodipicolinate succinylase (EC 2.3.1.117), encoded by dapD [WP_044048879_1].
- 2-Oxoglutarate + N-Succinyl-LL-2,6-diaminoheptanedioate ⇌ L-Glutamate + N-Succinyl-2-L-amino-6-oxoheptanedioate in the cytosol. Succinyldiaminopimelate transaminase (EC 2.6.1.17), encoded by WP_044048468.1 or WP_044048649.1.
- ATP + L-Homoserine → ADP + H+ + O-Phospho-L-homoserine in the cytosol. Homoserine kinase (EC 2.7.1.39), no gene assigned.
- H2O + O-Phospho-L-homoserine → Phosphate + L-Threonine in the cytosol. Threonine synthase (EC 4.2.3.1), encoded by WP_044050178.1.
- H2O + N-Succinyl-LL-2,6-diaminoheptanedioate → LL-2,6-Diaminoheptanedioate + Succinate in the cytosol. Succinyl-diaminopimelate desuccinylase (EC 3.5.1.18), encoded by WP_044048877.1.
- LL-2,6-Diaminoheptanedioate ⇌ Meso-2,6-Diaminoheptanedioate in the cytosol. Diaminopimelate epimerase (EC 5.1.1.7), encoded by WP_044048505.1.
- Meso-2,6-Diaminoheptanedioate + H+ → CO2 + L-Lysine in the cytosol. Diaminopimelate decarboxylase (EC 4.1.1.20), encoded by lysA [WP_044049027_1].

Genes: QST88_RS06205, WP_044050170.1, lysA, WP_044048505.1, WP_044050924.1, WP_044048792.1, QST88_RS06235, WP_044049127.1, WP_052377002.1, QST88_RS06980, WP_044048877.1, WP_044048468.1, WP_044048649.1, dapD, WP_044050178.1